Organism: Citrus sinensis
Source: PlantRegMap (part 2 of 2)
Method: promoter scan with the factor's binding motif, no further support

Genes with the motif in their promoter, continued:
orange1.1g006559m.g, orange1.1g028743m.g, orange1.1g007806m.g, orange1.1g047123m.g, orange1.1g048642m.g, orange1.1g002585m.g, orange1.1g002424m.g, orange1.1g033018m.g, orange1.1g045795m.g, orange1.1g045265m.g, orange1.1g012239m.g, orange1.1g029129m.g, orange1.1g018097m.g, orange1.1g035720m.g, orange1.1g005963m.g, orange1.1g018524m.g, orange1.1g037754m.g, orange1.1g014174m.g, orange1.1g030286m.g, orange1.1g023910m.g, orange1.1g017629m.g, orange1.1g013898m.g, orange1.1g046616m.g, orange1.1g046091m.g, orange1.1g021397m.g,
orange1.1g047739m.g, orange1.1g008468m.g, orange1.1g041904m.g, orange1.1g047905m.g, orange1.1g010185m.g, orange1.1g023487m.g, orange1.1g019761m.g, orange1.1g035342m.g, orange1.1g030422m.g, orange1.1g003277m.g, orange1.1g046392m.g, orange1.1g039130m.g, orange1.1g010136m.g, orange1.1g003041m.g, orange1.1g018223m.g, orange1.1g029191m.g, orange1.1g035876m.g, orange1.1g021704m.g, orange1.1g042813m.g, orange1.1g010094m.g, orange1.1g010091m.g, orange1.1g043177m.g, orange1.1g044409m.g, orange1.1g036989m.g, orange1.1g032103m.g,
orange1.1g015761m.g, orange1.1g013303m.g, orange1.1g029824m.g, orange1.1g045050m.g, orange1.1g005318m.g, orange1.1g037312m.g, orange1.1g047726m.g, orange1.1g031225m.g, orange1.1g042149m.g, orange1.1g034429m.g, orange1.1g045021m.g, orange1.1g022829m.g, orange1.1g037256m.g, orange1.1g040022m.g, orange1.1g008063m.g, orange1.1g046263m.g, orange1.1g042780m.g, orange1.1g021907m.g, orange1.1g036360m.g, orange1.1g043197m.g, orange1.1g037050m.g, orange1.1g038852m.g, orange1.1g040696m.g, orange1.1g032662m.g, orange1.1g041057m.g,
orange1.1g011093m.g, orange1.1g010127m.g, orange1.1g041655m.g, orange1.1g048552m.g, orange1.1g001565m.g, orange1.1g028261m.g, orange1.1g016305m.g, orange1.1g005706m.g, orange1.1g046157m.g, orange1.1g042050m.g, orange1.1g034283m.g, orange1.1g034796m.g, orange1.1g020251m.g, orange1.1g023908m.g, orange1.1g031480m.g, orange1.1g021610m.g, orange1.1g041720m.g, orange1.1g013629m.g, orange1.1g025319m.g, orange1.1g045279m.g, orange1.1g045610m.g, orange1.1g000046m.g, orange1.1g001425m.g, orange1.1g030501m.g, orange1.1g048391m.g,
orange1.1g027147m.g, orange1.1g005990m.g, orange1.1g037142m.g, orange1.1g016704m.g, orange1.1g039925m.g, orange1.1g028038m.g, orange1.1g043392m.g, orange1.1g043446m.g, orange1.1g026240m.g, orange1.1g045565m.g, orange1.1g009663m.g, orange1.1g038118m.g, orange1.1g035695m.g, orange1.1g038417m.g, orange1.1g003674m.g, orange1.1g037996m.g, orange1.1g033992m.g, orange1.1g023783m.g, orange1.1g042997m.g, orange1.1g026687m.g, orange1.1g046141m.g, orange1.1g047072m.g, orange1.1g020632m.g, orange1.1g010403m.g, orange1.1g045617m.g,
orange1.1g038062m.g, orange1.1g025356m.g, orange1.1g046219m.g, orange1.1g013717m.g, orange1.1g024432m.g, orange1.1g030957m.g, orange1.1g046084m.g, orange1.1g040956m.g, orange1.1g032147m.g, orange1.1g045355m.g, orange1.1g038229m.g, orange1.1g039143m.g, orange1.1g004377m.g, orange1.1g012200m.g, orange1.1g008004m.g, orange1.1g023293m.g, orange1.1g038309m.g, orange1.1g040188m.g, orange1.1g004504m.g, orange1.1g019841m.g, orange1.1g023338m.g, orange1.1g042021m.g, orange1.1g031492m.g, orange1.1g016361m.g, orange1.1g032469m.g,
orange1.1g008580m.g, orange1.1g046343m.g, orange1.1g045489m.g, orange1.1g021730m.g, orange1.1g004600m.g, orange1.1g019308m.g, orange1.1g023143m.g, orange1.1g013752m.g, orange1.1g019224m.g, orange1.1g015873m.g, orange1.1g027442m.g, orange1.1g048504m.g, orange1.1g047014m.g, orange1.1g028931m.g, orange1.1g014525m.g, orange1.1g046517m.g, orange1.1g044928m.g, orange1.1g041199m.g, orange1.1g018495m.g, orange1.1g040832m.g, orange1.1g002475m.g, orange1.1g004499m.g, orange1.1g046451m.g, orange1.1g043344m.g, orange1.1g043360m.g,
orange1.1g018657m.g, orange1.1g001409m.g, orange1.1g042912m.g, orange1.1g048775m.g, orange1.1g014412m.g, orange1.1g041580m.g, orange1.1g045986m.g, orange1.1g027842m.g, orange1.1g038973m.g, orange1.1g044070m.g, orange1.1g034695m.g, orange1.1g008882m.g, orange1.1g046581m.g, orange1.1g024387m.g, orange1.1g044473m.g, orange1.1g004959m.g, orange1.1g002387m.g, orange1.1g003458m.g, orange1.1g027680m.g, orange1.1g001908m.g, orange1.1g013021m.g, orange1.1g015454m.g, orange1.1g039138m.g, orange1.1g047569m.g, orange1.1g018845m.g,
orange1.1g000778m.g, orange1.1g041174m.g, orange1.1g002636m.g, orange1.1g030750m.g, orange1.1g029074m.g, orange1.1g009432m.g, orange1.1g042756m.g, orange1.1g039242m.g, orange1.1g014891m.g, orange1.1g025630m.g, orange1.1g000286m.g, orange1.1g045256m.g, orange1.1g048599m.g, orange1.1g021162m.g, orange1.1g037504m.g, orange1.1g047341m.g, orange1.1g016948m.g, orange1.1g019623m.g, orange1.1g039577m.g, orange1.1g035898m.g, orange1.1g005807m.g, orange1.1g036829m.g, orange1.1g036781m.g, orange1.1g035667m.g, orange1.1g038826m.g,
orange1.1g023653m.g, orange1.1g011260m.g, orange1.1g041564m.g, orange1.1g045306m.g, orange1.1g031131m.g, orange1.1g019072m.g, orange1.1g047076m.g, orange1.1g029304m.g, orange1.1g040821m.g, orange1.1g013813m.g, orange1.1g043529m.g, orange1.1g014266m.g, orange1.1g018839m.g, orange1.1g041117m.g, orange1.1g046095m.g, orange1.1g003355m.g, orange1.1g005534m.g, orange1.1g007975m.g, orange1.1g036039m.g, orange1.1g036308m.g, orange1.1g040456m.g, orange1.1g016149m.g, orange1.1g000789m.g, orange1.1g038633m.g, orange1.1g048680m.g,
orange1.1g027044m.g, orange1.1g042131m.g, orange1.1g000855m.g, orange1.1g041221m.g, orange1.1g040453m.g, orange1.1g042420m.g, orange1.1g008129m.g, orange1.1g041714m.g, orange1.1g036416m.g, orange1.1g019677m.g, orange1.1g043049m.g, orange1.1g034351m.g, orange1.1g010123m.g, orange1.1g035114m.g, orange1.1g045926m.g, orange1.1g037842m.g, orange1.1g035883m.g, orange1.1g043021m.g, orange1.1g004502m.g, orange1.1g035636m.g, orange1.1g042755m.g, orange1.1g046511m.g, orange1.1g047608m.g, orange1.1g041796m.g, orange1.1g007640m.g,
orange1.1g037279m.g, orange1.1g041279m.g, orange1.1g014353m.g, orange1.1g014751m.g, orange1.1g039237m.g, orange1.1g015822m.g, orange1.1g031407m.g, orange1.1g036534m.g, orange1.1g003135m.g, orange1.1g001111m.g, orange1.1g031464m.g, orange1.1g038678m.g, orange1.1g020796m.g, orange1.1g000966m.g, orange1.1g046777m.g, orange1.1g043114m.g, orange1.1g043053m.g, orange1.1g000414m.g, orange1.1g003220m.g, orange1.1g023898m.g, orange1.1g038352m.g, orange1.1g005936m.g, orange1.1g001195m.g, orange1.1g000194m.g, orange1.1g025714m.g,
orange1.1g047293m.g, orange1.1g017171m.g, orange1.1g029809m.g, orange1.1g001297m.g, orange1.1g040393m.g, orange1.1g001034m.g, orange1.1g043761m.g, orange1.1g007574m.g, orange1.1g002204m.g, orange1.1g009383m.g, orange1.1g040996m.g, orange1.1g029220m.g, orange1.1g006333m.g, orange1.1g014247m.g, orange1.1g004862m.g, orange1.1g025681m.g, orange1.1g002307m.g, orange1.1g036204m.g, orange1.1g036934m.g, orange1.1g043086m.g, orange1.1g032876m.g, orange1.1g039406m.g, orange1.1g045110m.g, orange1.1g047126m.g, orange1.1g022067m.g,
orange1.1g045643m.g, orange1.1g032479m.g, orange1.1g038722m.g, orange1.1g044031m.g, orange1.1g007982m.g, orange1.1g045078m.g, orange1.1g040039m.g, orange1.1g004877m.g, orange1.1g043122m.g, orange1.1g001249m.g, orange1.1g016365m.g, orange1.1g002019m.g, orange1.1g016591m.g, orange1.1g036465m.g, orange1.1g021546m.g, orange1.1g040660m.g, orange1.1g039027m.g, orange1.1g015440m.g, orange1.1g048822m.g, orange1.1g048244m.g, orange1.1g044652m.g, orange1.1g016175m.g, orange1.1g038325m.g, orange1.1g017810m.g, orange1.1g044627m.g,
orange1.1g025551m.g, orange1.1g015964m.g, orange1.1g032139m.g, orange1.1g043807m.g, orange1.1g044575m.g, orange1.1g035855m.g, orange1.1g034992m.g, orange1.1g031729m.g, orange1.1g014913m.g, orange1.1g001374m.g, orange1.1g013166m.g, orange1.1g044568m.g, orange1.1g046813m.g, orange1.1g030274m.g, orange1.1g008789m.g, orange1.1g020233m.g, orange1.1g045338m.g, orange1.1g039448m.g, orange1.1g036462m.g, orange1.1g010906m.g, orange1.1g040086m.g, orange1.1g037436m.g, orange1.1g018414m.g, orange1.1g048718m.g, orange1.1g016108m.g,
orange1.1g003317m.g, orange1.1g000758m.g, orange1.1g014318m.g, orange1.1g006097m.g, orange1.1g047277m.g, orange1.1g039045m.g, orange1.1g007145m.g, orange1.1g005443m.g, orange1.1g038316m.g, orange1.1g044684m.g, orange1.1g044878m.g, orange1.1g019569m.g, orange1.1g043843m.g, orange1.1g027307m.g, orange1.1g023394m.g, orange1.1g027099m.g, orange1.1g047363m.g, orange1.1g039331m.g, orange1.1g039216m.g, orange1.1g023433m.g, orange1.1g013338m.g, orange1.1g007518m.g, orange1.1g038730m.g, orange1.1g031070m.g, orange1.1g048574m.g,
orange1.1g044926m.g, orange1.1g036757m.g, orange1.1g040481m.g, orange1.1g048564m.g, orange1.1g021667m.g, orange1.1g030547m.g, orange1.1g039050m.g, orange1.1g033936m.g, orange1.1g037375m.g, orange1.1g046347m.g, orange1.1g042999m.g, orange1.1g000831m.g, orange1.1g029183m.g, orange1.1g007155m.g, orange1.1g021632m.g, orange1.1g037890m.g, orange1.1g017385m.g, orange1.1g042086m.g, orange1.1g021524m.g, orange1.1g026210m.g, orange1.1g002110m.g, orange1.1g035683m.g, orange1.1g009387m.g, orange1.1g011430m.g, orange1.1g036122m.g,
orange1.1g046165m.g, orange1.1g012579m.g, orange1.1g033124m.g, orange1.1g036666m.g, orange1.1g020575m.g, orange1.1g005499m.g, orange1.1g041913m.g, orange1.1g010193m.g, orange1.1g015133m.g, orange1.1g035362m.g, orange1.1g021121m.g, orange1.1g041696m.g, orange1.1g046939m.g, orange1.1g048346m.g, orange1.1g034529m.g, orange1.1g002278m.g, orange1.1g012762m.g, orange1.1g025615m.g, orange1.1g015500m.g, orange1.1g015772m.g, orange1.1g047938m.g, orange1.1g038285m.g, orange1.1g048770m.g, orange1.1g017474m.g, orange1.1g037446m.g,
orange1.1g036182m.g, orange1.1g004476m.g, orange1.1g002997m.g, orange1.1g032189m.g, orange1.1g048446m.g, orange1.1g029264m.g, orange1.1g028327m.g, orange1.1g027358m.g, orange1.1g040997m.g, orange1.1g008521m.g, orange1.1g012045m.g, orange1.1g004592m.g, orange1.1g038643m.g, orange1.1g037814m.g, orange1.1g019964m.g, orange1.1g018069m.g, orange1.1g006294m.g, orange1.1g039989m.g, orange1.1g036178m.g, orange1.1g003864m.g, orange1.1g039966m.g, orange1.1g045319m.g, orange1.1g016078m.g, orange1.1g038587m.g, orange1.1g046904m.g,
orange1.1g047222m.g, orange1.1g039538m.g, orange1.1g016506m.g, orange1.1g011482m.g, orange1.1g013727m.g, orange1.1g037552m.g, orange1.1g009292m.g, orange1.1g016824m.g, orange1.1g004025m.g, orange1.1g018434m.g, orange1.1g037017m.g, orange1.1g021751m.g, orange1.1g021603m.g, orange1.1g013697m.g, orange1.1g035660m.g, orange1.1g018820m.g, orange1.1g018028m.g, orange1.1g020014m.g, orange1.1g037192m.g, orange1.1g030368m.g, orange1.1g038870m.g, orange1.1g024948m.g, orange1.1g023803m.g, orange1.1g042033m.g, orange1.1g018508m.g,
orange1.1g037763m.g, orange1.1g007312m.g, orange1.1g033517m.g, orange1.1g018691m.g, orange1.1g033056m.g, orange1.1g022144m.g, orange1.1g002522m.g, orange1.1g003141m.g, orange1.1g027699m.g, orange1.1g035871m.g, orange1.1g045794m.g, orange1.1g036640m.g, orange1.1g023210m.g, orange1.1g023027m.g, orange1.1g007728m.g, orange1.1g037403m.g, orange1.1g003415m.g, orange1.1g007799m.g, orange1.1g040937m.g, orange1.1g042746m.g, orange1.1g024656m.g, orange1.1g047168m.g, orange1.1g041385m.g, orange1.1g015416m.g, orange1.1g001375m.g,
orange1.1g019356m.g, orange1.1g046132m.g, orange1.1g007386m.g, orange1.1g025146m.g, orange1.1g035068m.g, orange1.1g006760m.g, orange1.1g042246m.g, orange1.1g041517m.g, orange1.1g039969m.g, orange1.1g025547m.g, orange1.1g029293m.g, orange1.1g004115m.g, orange1.1g044670m.g, orange1.1g032019m.g, orange1.1g040067m.g, orange1.1g021084m.g, orange1.1g044041m.g, orange1.1g005073m.g, orange1.1g038956m.g, orange1.1g033318m.g, orange1.1g023845m.g, orange1.1g040756m.g, orange1.1g037847m.g, orange1.1g039674m.g, orange1.1g023284m.g,
orange1.1g031301m.g, orange1.1g016702m.g, orange1.1g044324m.g, orange1.1g031181m.g, orange1.1g045335m.g, orange1.1g045684m.g, orange1.1g031377m.g, orange1.1g035520m.g, orange1.1g043647m.g, orange1.1g030128m.g, orange1.1g041839m.g, orange1.1g013626m.g, orange1.1g040357m.g, orange1.1g035332m.g, orange1.1g048028m.g, orange1.1g046011m.g, orange1.1g024517m.g, orange1.1g002470m.g, orange1.1g002941m.g, orange1.1g024768m.g, orange1.1g034448m.g, orange1.1g042792m.g, orange1.1g039631m.g, orange1.1g035714m.g, orange1.1g000906m.g,
orange1.1g033872m.g, orange1.1g026316m.g, orange1.1g037437m.g, orange1.1g007321m.g, orange1.1g039114m.g, orange1.1g002517m.g, orange1.1g012821m.g, orange1.1g040810m.g, orange1.1g044528m.g, orange1.1g047989m.g, orange1.1g045807m.g, orange1.1g046463m.g, orange1.1g023151m.g, orange1.1g012292m.g, orange1.1g045324m.g, orange1.1g016069m.g, orange1.1g040221m.g, orange1.1g008631m.g, orange1.1g031189m.g, orange1.1g012309m.g, orange1.1g040226m.g, orange1.1g008223m.g, orange1.1g048317m.g, orange1.1g008407m.g, orange1.1g007408m.g,
orange1.1g019765m.g, orange1.1g000380m.g, orange1.1g034002m.g, orange1.1g020109m.g, orange1.1g016046m.g, orange1.1g036568m.g, orange1.1g002466m.g, orange1.1g008161m.g, orange1.1g048314m.g, orange1.1g004849m.g, orange1.1g008827m.g, orange1.1g019339m.g, orange1.1g048793m.g, orange1.1g044098m.g, orange1.1g018215m.g, orange1.1g019748m.g, orange1.1g035786m.g, orange1.1g013803m.g, orange1.1g046216m.g, orange1.1g041775m.g, orange1.1g036760m.g, orange1.1g041721m.g, orange1.1g004474m.g, orange1.1g034330m.g, orange1.1g041043m.g,
orange1.1g044963m.g, orange1.1g005174m.g, orange1.1g042582m.g, orange1.1g007936m.g, orange1.1g011252m.g, orange1.1g022859m.g, orange1.1g034944m.g, orange1.1g048729m.g, orange1.1g000699m.g, orange1.1g000785m.g, orange1.1g042544m.g, orange1.1g048172m.g, orange1.1g043492m.g, orange1.1g016967m.g, orange1.1g022130m.g, orange1.1g038180m.g, orange1.1g046387m.g, orange1.1g045230m.g, orange1.1g015955m.g, orange1.1g030665m.g, orange1.1g011068m.g, orange1.1g005989m.g, orange1.1g008637m.g, orange1.1g013335m.g, orange1.1g005867m.g,
orange1.1g037490m.g, orange1.1g014496m.g, orange1.1g002213m.g, orange1.1g048009m.g, orange1.1g017653m.g, orange1.1g045363m.g, orange1.1g004074m.g, orange1.1g018906m.g, orange1.1g046773m.g, orange1.1g048058m.g, orange1.1g025015m.g, orange1.1g046419m.g, orange1.1g046709m.g, orange1.1g032866m.g, orange1.1g046490m.g, orange1.1g017636m.g, orange1.1g000057m.g, orange1.1g042565m.g, orange1.1g008728m.g, orange1.1g002615m.g, orange1.1g035101m.g, orange1.1g013676m.g, orange1.1g032071m.g, orange1.1g023823m.g, orange1.1g002109m.g,
orange1.1g043163m.g, orange1.1g032720m.g, orange1.1g015333m.g, orange1.1g018449m.g, orange1.1g039575m.g, orange1.1g016774m.g, orange1.1g017586m.g, orange1.1g005528m.g, orange1.1g040775m.g, orange1.1g031176m.g, orange1.1g003100m.g, orange1.1g034303m.g, orange1.1g000272m.g, orange1.1g041495m.g, orange1.1g034373m.g, orange1.1g029370m.g, orange1.1g014330m.g, orange1.1g046120m.g, orange1.1g046189m.g, orange1.1g017822m.g, orange1.1g024038m.g, orange1.1g025469m.g, orange1.1g040989m.g, orange1.1g025542m.g, orange1.1g035030m.g,
orange1.1g042695m.g, orange1.1g031693m.g, orange1.1g019727m.g, orange1.1g035609m.g, orange1.1g033663m.g, orange1.1g031416m.g, orange1.1g043249m.g, orange1.1g018282m.g, orange1.1g005153m.g, orange1.1g046783m.g, orange1.1g021381m.g, orange1.1g019804m.g, orange1.1g046721m.g, orange1.1g042286m.g, orange1.1g043078m.g, orange1.1g044864m.g, orange1.1g013591m.g, orange1.1g040681m.g, orange1.1g044447m.g, orange1.1g007253m.g, orange1.1g029127m.g, orange1.1g014982m.g, orange1.1g017733m.g, orange1.1g048674m.g, orange1.1g048302m.g,
orange1.1g021654m.g, orange1.1g005982m.g, orange1.1g013587m.g, orange1.1g008849m.g, orange1.1g027264m.g, orange1.1g046833m.g, orange1.1g044010m.g, orange1.1g040143m.g, orange1.1g039619m.g, orange1.1g009081m.g, orange1.1g041722m.g, orange1.1g040559m.g, orange1.1g046691m.g, orange1.1g046827m.g, orange1.1g023202m.g, orange1.1g037341m.g, orange1.1g018306m.g, orange1.1g045255m.g, orange1.1g037487m.g, orange1.1g047397m.g, orange1.1g039489m.g, orange1.1g044637m.g, orange1.1g039295m.g, orange1.1g036086m.g, orange1.1g039604m.g,
orange1.1g011199m.g, orange1.1g027742m.g, orange1.1g044480m.g, orange1.1g010880m.g, orange1.1g040327m.g, orange1.1g047703m.g, orange1.1g020877m.g, orange1.1g046097m.g, orange1.1g042844m.g, orange1.1g042041m.g, orange1.1g029175m.g, orange1.1g009184m.g, orange1.1g022534m.g, orange1.1g044515m.g, orange1.1g037458m.g, orange1.1g040722m.g, orange1.1g003612m.g, orange1.1g019454m.g, orange1.1g001061m.g, orange1.1g042145m.g, orange1.1g042071m.g, orange1.1g028071m.g, orange1.1g045930m.g, orange1.1g040090m.g, orange1.1g042324m.g,
orange1.1g033864m.g, orange1.1g044590m.g, orange1.1g030780m.g, orange1.1g012147m.g, orange1.1g028399m.g, orange1.1g035861m.g, orange1.1g037765m.g, orange1.1g045975m.g, orange1.1g001572m.g, orange1.1g041828m.g, orange1.1g048098m.g, orange1.1g048249m.g, orange1.1g035291m.g, orange1.1g035544m.g, orange1.1g013833m.g, orange1.1g014471m.g, orange1.1g029059m.g, orange1.1g035702m.g, orange1.1g033963m.g, orange1.1g048702m.g, orange1.1g008778m.g, orange1.1g040744m.g, orange1.1g001349m.g, orange1.1g047764m.g, orange1.1g014956m.g,
orange1.1g018007m.g, orange1.1g011991m.g, orange1.1g041511m.g, orange1.1g006789m.g, orange1.1g019002m.g, orange1.1g037661m.g, orange1.1g019873m.g, orange1.1g006250m.g, orange1.1g037255m.g, orange1.1g046589m.g, orange1.1g047219m.g, orange1.1g040513m.g, orange1.1g015627m.g, orange1.1g045383m.g, orange1.1g037151m.g, orange1.1g036649m.g, orange1.1g002900m.g, orange1.1g042625m.g, orange1.1g040697m.g, orange1.1g047783m.g, orange1.1g040569m.g, orange1.1g010121m.g, orange1.1g023670m.g, orange1.1g004089m.g, orange1.1g048358m.g,
orange1.1g011425m.g, orange1.1g001118m.g, orange1.1g003203m.g, orange1.1g037528m.g, orange1.1g009847m.g, orange1.1g024584m.g, orange1.1g033901m.g, orange1.1g010574m.g, orange1.1g010092m.g, orange1.1g047980m.g, orange1.1g000306m.g, orange1.1g018623m.g, orange1.1g038576m.g, orange1.1g014044m.g, orange1.1g015096m.g, orange1.1g008975m.g, orange1.1g007266m.g, orange1.1g042855m.g, orange1.1g038251m.g, orange1.1g037193m.g, orange1.1g024892m.g, orange1.1g041937m.g, orange1.1g044292m.g, orange1.1g030475m.g, orange1.1g041999m.g,
orange1.1g036046m.g, orange1.1g027945m.g, orange1.1g012540m.g, orange1.1g009379m.g, orange1.1g047144m.g, orange1.1g039100m.g, orange1.1g019960m.g, orange1.1g048416m.g, orange1.1g008108m.g, orange1.1g017236m.g, orange1.1g045388m.g, orange1.1g042457m.g, orange1.1g032326m.g, orange1.1g041607m.g, orange1.1g023475m.g, orange1.1g019250m.g, orange1.1g045017m.g, orange1.1g045654m.g, orange1.1g037626m.g, orange1.1g006301m.g, orange1.1g016526m.g, orange1.1g038994m.g, orange1.1g045942m.g, orange1.1g024207m.g, orange1.1g010472m.g,
orange1.1g019775m.g, orange1.1g023138m.g, orange1.1g000487m.g, orange1.1g041188m.g, orange1.1g004279m.g, orange1.1g018683m.g, orange1.1g034711m.g, orange1.1g035574m.g, orange1.1g042947m.g, orange1.1g042680m.g, orange1.1g040915m.g, orange1.1g028364m.g, orange1.1g042142m.g, orange1.1g012511m.g, orange1.1g034153m.g, orange1.1g002772m.g, orange1.1g038433m.g, orange1.1g036303m.g, orange1.1g033411m.g, orange1.1g039277m.g, orange1.1g010640m.g, orange1.1g023810m.g, orange1.1g042083m.g, orange1.1g006989m.g, orange1.1g026573m.g,
orange1.1g013595m.g, orange1.1g027328m.g, orange1.1g038710m.g, orange1.1g039398m.g, orange1.1g048490m.g, orange1.1g036739m.g, orange1.1g039263m.g, orange1.1g008562m.g, orange1.1g006717m.g, orange1.1g041282m.g, orange1.1g016410m.g, orange1.1g045658m.g, orange1.1g044239m.g, orange1.1g010995m.g, orange1.1g029091m.g, orange1.1g040572m.g, orange1.1g048035m.g, orange1.1g015648m.g, orange1.1g043418m.g, orange1.1g011077m.g, orange1.1g039555m.g, orange1.1g039107m.g, orange1.1g008916m.g, orange1.1g016330m.g, orange1.1g039118m.g,
orange1.1g042188m.g, orange1.1g020273m.g, orange1.1g043131m.g, orange1.1g037836m.g, orange1.1g032081m.g, orange1.1g036938m.g, orange1.1g038256m.g, orange1.1g027312m.g, orange1.1g005700m.g, orange1.1g026285m.g, orange1.1g021471m.g, orange1.1g013222m.g, orange1.1g023393m.g, orange1.1g034747m.g, orange1.1g023066m.g, orange1.1g037943m.g, orange1.1g001615m.g, orange1.1g006306m.g, orange1.1g037121m.g, orange1.1g018299m.g, orange1.1g002290m.g, orange1.1g005084m.g, orange1.1g023188m.g, orange1.1g018146m.g, orange1.1g044248m.g,
orange1.1g044642m.g, orange1.1g018593m.g, orange1.1g021051m.g, orange1.1g020171m.g, orange1.1g037612m.g, orange1.1g046997m.g, orange1.1g019824m.g, orange1.1g045000m.g, orange1.1g016003m.g, orange1.1g001724m.g, orange1.1g003630m.g, orange1.1g038708m.g, orange1.1g035296m.g, orange1.1g017361m.g, orange1.1g032280m.g, orange1.1g037283m.g, orange1.1g046379m.g, orange1.1g023457m.g, orange1.1g047538m.g, orange1.1g043456m.g, orange1.1g035656m.g, orange1.1g043278m.g, orange1.1g019254m.g, orange1.1g035918m.g, orange1.1g010058m.g,
orange1.1g023978m.g, orange1.1g036123m.g, orange1.1g022551m.g, orange1.1g030511m.g, orange1.1g002207m.g, orange1.1g039608m.g, orange1.1g048735m.g, orange1.1g010653m.g, orange1.1g038972m.g, orange1.1g005274m.g, orange1.1g006680m.g, orange1.1g042969m.g, orange1.1g002540m.g, orange1.1g042043m.g, orange1.1g006081m.g, orange1.1g006891m.g, orange1.1g000878m.g, orange1.1g023902m.g, orange1.1g008621m.g, orange1.1g004938m.g, orange1.1g029802m.g, orange1.1g044593m.g, orange1.1g042694m.g, orange1.1g042976m.g, orange1.1g023930m.g,
orange1.1g023790m.g, orange1.1g017946m.g, orange1.1g001235m.g, orange1.1g011452m.g, orange1.1g021881m.g, orange1.1g037850m.g, orange1.1g006255m.g, orange1.1g040626m.g, orange1.1g018620m.g, orange1.1g015424m.g, orange1.1g041641m.g, orange1.1g042539m.g, orange1.1g003622m.g, orange1.1g014198m.g, orange1.1g026455m.g, orange1.1g043430m.g, orange1.1g022217m.g, orange1.1g006508m.g, orange1.1g040308m.g, orange1.1g046676m.g, orange1.1g015985m.g, orange1.1g028358m.g, orange1.1g015513m.g, orange1.1g046524m.g, orange1.1g022606m.g,
orange1.1g036758m.g, orange1.1g019810m.g

Regulon: orange1.1g037093m.g targets
